Organism: Sungouiella intermedia. Proteins placed by automatic annotation (unreviewed entries).

Sub-pathway: glutathione from L-cysteine and L-glutamate
Step 1 of 2: glutamate--cysteine ligase (EC 6.3.2.2). Genes: SAMEA4029010_CIC11G00000005119 (A0A1L0CU99)
  L-cysteine + L-glutamate + ATP = gamma-L-glutamyl-L-cysteine + ADP + phosphate + H(+) [RHEA:13285]
Step 2 of 2: glutathione synthase (EC 6.3.2.3). Genes: SAMEA4029010_CIC11G00000001523 (A0A1L0C380)
  gamma-L-glutamyl-L-cysteine + glycine + ATP = glutathione + ADP + phosphate + H(+) [RHEA:13557]

Pathway: glutathione biosynthesis (sulfur metabolism) in Sungouiella intermedia.
